Lipoprotein biosynthesis (N-acyl transfer) in Allofrancisella frigidaquae

Class: Protein modification. Proteins placed by automatic annotation (unreviewed entries).

Member: apolipoprotein N-acyltransferase (EC 2.3.1.269). Genes: lnt (E3E15_04335, A0A6M3HTT6)
  N-terminal S-1,2-diacyl-sn-glyceryl-L-cysteinyl-[lipoprotein] + a glycerophospholipid = N-acyl-S-1,2-diacyl-sn-glyceryl-L-cysteinyl-[lipoprotein] + a 2-acyl-sn-glycero-3-phospholipid + H(+) [RHEA:48228]
